Organism: Cucumis sativus
Source: MapMan bin assignment (MapMan store resource 536)

Genes assigned to this bin (2):
- csav3_5g038890
- csav3_6g041690

MapMan bin: Protein translocation > chloroplast > inner envelope TIC translocation system > AAA-ATPase motor complex > FtsH12-FtsHi subcomplex > component FtsHi
Identifier: 23.1.3.4.1.2
Parent bin: Protein translocation > chloroplast > inner envelope TIC translocation system > AAA-ATPase motor complex > FtsH12-FtsHi subcomplex
